Pathway: Sulfoquinovose metabolism - Cellulomonas sp. H30R-01
KEGG pathway celh00566
Organism: Cellulomonas sp. H30R-01 (Prokaryotes > Bacteria > Actinomycetota > Cellulomonas)
Derived from the reference map by orthology, which does not show that the pathway is active here.

Reactions:
  6-Sulfo-beta-D-quinovose <=> 6-Deoxy-6-sulfo-D-fructose (R10765, EC 5.3.1.31). Catalysed by sulfoquinovose isomerase: GXP71_15235.
  (2R)-3-Sulfolactate <=> 3-Sulfopyruvate. (2R)-3-Sulfolactate + NAD+ <=> 3-Sulfopyruvate + NADH + H+ (R07136, EC 1.1.1.37). Catalysed by malate dehydrogenase: GXP71_10725.
